FMN biosynthesis in Barnesiella viscericola DSM 18177

Class: Cofactor biosynthesis. Proteins placed by automatic annotation (unreviewed entries).

Sub-pathway: FMN from riboflavin (ATP route)
Step 1 of 1: riboflavin kinase (EC 2.7.1.26); FAD synthase (EC 2.7.7.2). Genes: BARVI_07150 (W0EP82)
  riboflavin + ATP = FMN + ADP + H(+) [RHEA:14357]
  FMN + ATP + H(+) = FAD + diphosphate [RHEA:17237]
